Pathway: Selenocompound metabolism - Neurospora crassa
KEGG pathway ncr00450
Organism: Neurospora crassa (Eukaryotes > Fungi > Ascomycetes > Sordariomycetes)
Projected from a reference pathway through KEGG orthologs, so not all of it need apply to this organism.
Class: Metabolism > Metabolism of other amino acids

## Reactions
* Selenate => Adenylyl selenate. ATP + Selenate <=> Diphosphate + Adenylyl selenate (R04929, EC 2.7.7.4). Catalysed by sulfate adenylyltransferase: cys-11 (NCU01985).
* Se-Methyl-L-selenocysteine => Methaneselenol. Se-Methyl-L-selenocysteine + H2O <=> Pyruvate + Ammonia + Methaneselenol (R09366, EC 4.4.1.1). Catalysed by cystathionine gamma-lyase: cys-16 (NCU09230).
* L-Selenocysteine => L-Selenocystathionine. O-Phosphorylhomoserine + L-Selenocysteine <=> L-Selenocystathionine + Orthophosphate (R04944, EC 2.5.1.48). Catalysed by cystathionine gamma-synthase: met-7 (NCU02430), NCU05093, NCU08117.
* L-Selenocystathionine => Selenohomocysteine. L-Selenocystathionine + H2O <=> Selenohomocysteine + Ammonia + Pyruvate (R04941, EC 4.4.1.13). Catalysed by cysteine-S-conjugate beta-lyase: NCU07987.
* Selenohomocysteine => L-Selenomethionine. Selenohomocysteine + 5-Methyltetrahydropteroyltri-L-glutamate <=> L-Selenomethionine + Tetrahydropteroyltri-L-glutamate (R09365, EC 2.1.1.14). Catalysed by 5-methyltetrahydropteroyltriglutamate--homocysteine methyltransferase: met-8 (NCU06512).
* L-Selenomethionine => Methaneselenol. L-Selenomethionine + H2O <=> Methaneselenol + Ammonia + 2-Oxobutanoate (R04770, EC 4.4.1.1). Catalysed by cystathionine gamma-lyase: cys-16.
* L-Selenomethionine => Selenomethionyl-tRNA(Met). ATP + L-Selenomethionine + tRNA(Met) <=> AMP + Diphosphate + Selenomethionyl-tRNA(Met) (R04773, EC 6.1.1.10). Catalysed by methionyl-tRNA synthetase: NCU03759, NCU07451.
* L-Selenocysteine => L-Selenocystathionine. O-Succinyl-L-homoserine + L-Selenocysteine <=> L-Selenocystathionine + Succinate (R04946, EC 2.5.1.48). Catalysed by cystathionine gamma-synthase: met-7, NCU05093, NCU08117.
* Selenite => Hydrogen selenide. Hydrogen selenide + 3 NADP+ + 3 H2O <=> Selenite + 3 NADPH + 5 H+ (R03596, EC 1.8.1.9). Catalysed by thioredoxin reductase (NADPH): cys-9 (NCU08352).
* Methylselenic acid => Methaneselenol. 2 NADPH + 2 H+ + Methylselenic acid <=> 2 NADP+ + 2 H2O + Methaneselenol (R09372, EC 1.8.1.9). Catalysed by thioredoxin reductase (NADPH): cys-9.
